uncultured bacterium Ad_142_N07
===============================

Carbohydrate-active enzymes of this genome, by CAZy family (locus or protein name [GenBank protein]).
Taxonomy ID: 1489286
Lineage: cellular organisms; Bacteria; environmental samples
Glycoside Hydrolases (GH) in 5 proteins

GH2 (1): ORF [AIF26130.1]
GH2+GH3 (1): ORF [AIF26131.1]
GH10 (2): ORF [AUZ20632.1]; endo-1,4-β-xylanase [AUZ20630.1]